Clusters of the STRING functional association network
Organism: Populus trichocarpa

Mixed, incl. 3-UTR-mediated mRNA destabilization, and ubiE/COQ5 methyltransferase family: A0A2K1Y9V7, A0A2K1Z9F7, A0A2K1ZB68, A0A2K1ZE71, A0A2K2A3D9, B9IEU5_POPTR
Mixed, incl. CLU domain, and Microtubule-associated protein, MAP65/Ase1/PRC1: A0A2K1WYV1, A0A2K1XT69, A0A2K2B9I9, A0A2K2BSF6, A0A3N7EKK7, B9GF45_POPTR
Box H/ACA RNP complex: A0A2K1WNY7, A0A2K1XAH1, A0A2K1ZWM9, A9PB40_POPTR, A9PC09_POPTR, A9PCI2_POPTR, B9I5Y3_POPTR
Interferon gamma signaling, and GSKIP domain: A0A2K1X1Y9, A0A2K1YFV3, A0A2K2C318, A0A2K2C4E6, A0A3N7FD98
At2g23090-like, zinc-binding domain, and Plant specific mitochondrial import receptor subunit TOM20: A0A2K2AF20, A9PA34_POPTR, B9GY29_POPTR, B9HH29_POPTR, B9IBU9_POPTR
Mixed, incl. YTH domain, and Alpha-ketoglutarate-dependent dioxygenase AlkB-like: POPTR_T037200, A0A2K1WNW4, A0A2K1X135, A0A2K1XBZ4, A0A2K1XF38, A0A2K1XQ88, A0A2K1XRE1, A0A2K1YDN7, A0A2K1YUE8, A0A2K1YVS9, A0A2K1ZC57, A0A2K1ZDR8, A0A2K1ZET5, A0A2K1ZH05, A0A2K1ZVY4, A0A2K1ZYR0, A0A2K1ZZN0, A0A2K2AW08, A0A2K2AZQ2, A0A2K2B4Z2, A0A2K2B917, A0A2K2BF49, A0A2K2BLJ2, A0A2K2BQ59, A0A2K2BUI9, A0A3N7ER25, A0A3N7EYR9, A0A3N7F5X4, A0A3N7FNF6, A0A3N7G375, A0A3N7H6D5, A0A3N7HBF0, A9PFF0_POPTR, B9GMK5_POPTR, B9GXH4_POPTR, B9GXQ2_POPTR, B9GXX7_POPTR, B9HC24_POPTR, B9HFL6_POPTR, B9HHJ8_POPTR, B9HPF2_POPTR, B9I795_POPTR, B9IBK6_POPTR, B9IDB4_POPTR, B9IJM5_POPTR, B9IL87_POPTR, B9ILQ3_POPTR, B9N1H8_POPTR, U5GH48_POPTR, U5GHI4_POPTR
Mixed, incl. YTH domain, and Histone demethylase JHDM2-like: POPTR_T037200, A0A2K1WNW4, A0A2K1X135, A0A2K1XRE1, A0A2K1YUE8, A0A2K1YVS9, A0A2K1ZC57, A0A2K1ZDR8, A0A2K1ZET5, A0A2K1ZH05, A0A2K1ZVY4, A0A2K1ZYR0, A0A2K2AZQ2, A0A2K2BF49, A0A2K2BQ59, A0A3N7ER25, A0A3N7EYR9, A0A3N7F5X4, A0A3N7G375, A0A3N7H6D5, A0A3N7HBF0, A9PFF0_POPTR, B9GMK5_POPTR, B9GXH4_POPTR, B9GXX7_POPTR, B9HHJ8_POPTR, B9HPF2_POPTR, B9IBK6_POPTR, B9IJM5_POPTR, B9IL87_POPTR, B9N1H8_POPTR, U5GH48_POPTR
Mixed, incl. YTH domain, and NURS complex subunit red1: A0A2K1X135, A0A2K1XRE1, A0A2K1YUE8, A0A2K1YVS9, A0A2K1ZC57, A0A2K1ZDR8, A0A2K1ZYR0, A0A2K2AZQ2, A0A2K2BF49, A0A3N7F5X4, A0A3N7G375, A0A3N7HBF0, B9HHJ8_POPTR, B9HPF2_POPTR, B9IBK6_POPTR, B9IJM5_POPTR, B9IL87_POPTR, B9N1H8_POPTR, U5GH48_POPTR
Mixed, incl. NURS complex subunit red1, and Nucleotidyltransferase Trf4-like: A0A2K1XRE1, A0A2K1ZC57, A0A2K1ZDR8, A0A2K2AZQ2, A0A2K2BF49, A0A3N7F5X4, A0A3N7HBF0, B9HPF2_POPTR, B9IBK6_POPTR, B9IJM5_POPTR, B9IL87_POPTR, B9N1H8_POPTR
Mixed, incl. NURS complex subunit red1, and Nucleotidyltransferase Trf4-like: A0A2K1XRE1, A0A2K1ZC57, A0A2K2BF49, A0A3N7HBF0, B9HPF2_POPTR, B9IJM5_POPTR, B9N1H8_POPTR
YTH domain, and Histone demethylase JHDM2-like: A0A2K1X135, A0A2K1YUE8, A0A2K1ZYR0, A0A3N7G375, B9HHJ8_POPTR, U5GH48_POPTR
Histone demethylase JHDM2-like, and YTH domain: POPTR_T037200, A0A2K1WNW4, A0A2K1ZH05, A0A2K2BQ59, A0A3N7ER25, A0A3N7EYR9, A0A3N7H6D5, A9PFF0_POPTR, B9GMK5_POPTR, B9GXH4_POPTR, B9GXX7_POPTR
Histone demethylase JHDM2-like, and YTH domain: A0A2K2BQ59, A0A3N7ER25, A0A3N7EYR9, A9PFF0_POPTR, B9GXX7_POPTR
Alpha-ketoglutarate-dependent dioxygenase AlkB-like, and mRNA methylation: A0A2K1XBZ4, A0A2K1XF38, A0A2K1XQ88, A0A2K1YDN7, A0A2K1ZZN0, A0A2K2AW08, A0A2K2B4Z2, A0A2K2B917, A0A2K2BLJ2, A0A2K2BUI9, A0A3N7FNF6, B9GXQ2_POPTR, B9HC24_POPTR, B9HFL6_POPTR, B9I795_POPTR, B9IDB4_POPTR, B9ILQ3_POPTR, U5GHI4_POPTR
mRNA methylation, and rRNA (adenine-N6-)-methyltransferase activity: A0A2K1XBZ4, A0A2K1XQ88, A0A2K1YDN7, A0A2K1ZZN0, A0A2K2AW08, A0A2K2B917, A0A2K2BLJ2, A0A2K2BUI9, A0A3N7FNF6, B9IDB4_POPTR, B9ILQ3_POPTR
mRNA editing complex, and mRNA methylation: A0A2K1XBZ4, A0A2K1YDN7, A0A2K1ZZN0, A0A2K2BLJ2, A0A2K2BUI9, B9IDB4_POPTR
Alpha-ketoglutarate-dependent dioxygenase AlkB-like: A0A2K1XF38, B9GXQ2_POPTR, B9HC24_POPTR, B9I795_POPTR, U5GHI4_POPTR
SRA-YDG, and Negative regulation of DNA methylation: POPTR_T135800, A0A2K1WVD9, A0A2K1XLG9, A0A2K1YC68, A0A2K2A7N3, A0A2K2B3K7, A0A2K2B813, A0A2K2BTH7, A0A3N7HCJ8, B9GKZ2_POPTR, B9HRU9_POPTR
Negative regulation of DNA methylation, and N-terminal to some SET domains: POPTR_T135800, A0A2K1WVD9, A0A2K2A7N3, A0A2K2B3K7, A0A3N7HCJ8, B9GKZ2_POPTR
Mixed, incl. TRAMP complex, and GRF zinc finger: A0A2K1WQA0, A0A2K1WTC7, A0A2K1XGQ5, A0A2K1XKA8, A0A2K1XMZ3, A0A2K1XT36, A0A2K1Y660, A0A2K1Y6M6, A0A2K1YD85, A0A2K1YWB3, A0A2K1Z454, A0A2K1Z8G9, A0A2K1ZTE8, A0A2K2AX18, A0A2K2C014, A0A2K2C6U0, A0A3N7EJB3, A0A3N7FIR2, A0A3N7FN85, A9PE71_POPTR, B9H8X3_POPTR, B9I997_POPTR, B9ID48_POPTR, B9IIF0_POPTR
TRAMP complex, and GRF zinc finger: A0A2K1WQA0, A0A2K1WTC7, A0A2K1XGQ5, A0A2K1XMZ3, A0A2K1XT36, A0A2K1Y660, A0A2K1Y6M6, A0A2K1YD85, A0A2K1Z8G9, A0A2K2AX18, A0A2K2C014, A0A2K2C6U0, A0A3N7EJB3, A0A3N7FIR2, A0A3N7FN85, B9H8X3_POPTR, B9ID48_POPTR
Mixed, incl. Zinc-ribbon, and Putative S-adenosyl-L-methionine-dependent methyltransferase: A0A2K1XKA8, A0A2K1YWB3, A0A2K1Z454, A9PE71_POPTR, B9IIF0_POPTR
Zinc finger, RanBP2-type superfamily, and Lipase 3 N-terminal region: A0A2I4KKJ2, A0A2K1XHL6, A0A2K1YS10, A0A2K2A394, A0A2K2AN93, A0A2K2AT73, A0A2K2BJI2, A0A2K2BYV8, A0A2K2C507, A0A3N7F346, A0A3N7FR57, A0A3N7G0P1, A0A3N7G9W8, A0A3N7H5Z9, A9P992_POPTR, A9PB85_POPTR, A9PDN9_POPTR, B9GR74_POPTR, B9GVY8_POPTR, B9GWD5_POPTR, B9H9J1_POPTR, B9HK71_POPTR, B9HXC8_POPTR, B9I8I9_POPTR, B9IBA6_POPTR, B9IDA1_POPTR, B9IKV1_POPTR, B9MT11_POPTR, U5G3L7_POPTR, U5GTH4_POPTR
Mixed, incl. Lipase 3 N-terminal region, and Zinc finger, RanBP2-type superfamily: A0A2I4KKJ2, A0A2K1XHL6, A0A2K1YS10, A0A2K2AT73, A0A2K2BJI2, A0A2K2BYV8, A0A3N7F346, A0A3N7G0P1, A0A3N7G9W8, B9GR74_POPTR, B9GVY8_POPTR, B9H9J1_POPTR, B9I8I9_POPTR, B9IDA1_POPTR, B9MT11_POPTR
Translation initiation factor IF- 2, and Protein of unknown function DUF707: A0A2K1YJP1, A0A2K1YNZ8, A0A2K1Z0W4, B9H0Z4_POPTR, B9I084_POPTR
Zinc finger, RanBP2-type superfamily, and SS18 family: A0A2K1XHL6, A0A2K1YS10, A0A3N7F346, A0A3N7G0P1, A0A3N7G9W8, B9GR74_POPTR, B9H9J1_POPTR, B9IDA1_POPTR
Lipase 3 N-terminal region, and Pollen receptor-like kinase 1-6/SFR4-like: A0A2I4KKJ2, A0A2K2AT73, A0A2K2BYV8, B9I8I9_POPTR, B9MT11_POPTR
Zinc finger, RanBP2-type superfamily: A0A2K2A394, A0A2K2AN93, A0A2K2C507, A0A3N7FR57, A0A3N7H5Z9, A9P992_POPTR, A9PB85_POPTR, B9HXC8_POPTR, B9IKV1_POPTR, U5G3L7_POPTR, U5GTH4_POPTR
Zinc finger, RanBP2-type superfamily: A0A2K2A394, A0A2K2AN93, A0A2K2C507, B9HXC8_POPTR, U5G3L7_POPTR, U5GTH4_POPTR
Aquaporin-like, and Glycerophospholipid catabolism: POPTR_T180400, POPTR_T156000, A0A2K1X9N2, A0A2K1XWB0, A0A2K1Y1B8, A0A2K2BMX6, A0A2K2BWL0, A0A2K2C990, A0A3N7EGY8, A0A3N7GDW2, A0A3N7GRZ4, A9P8W9_POPTR, A9P9I3_POPTR, A9PCF5_POPTR, B9GES6_POPTR, B9GJK7_POPTR, B9GJW2_POPTR, B9GKB5_POPTR, B9GVE1_POPTR, B9GVJ4_POPTR, B9GX38_POPTR, B9GXD2_POPTR, B9GYC3_POPTR, B9H2D3_POPTR, B9H902_POPTR, B9HDR6_POPTR, B9HKK0_POPTR, B9HM49_POPTR, B9HQP3_POPTR, B9HVI0_POPTR, B9HW70_POPTR, B9I0M4_POPTR, B9I1G4_POPTR, B9IC18_POPTR, B9IJY1_POPTR, B9MUQ2_POPTR, B9N7Z6_POPTR, B9N9I7_POPTR, U5FKD0_POPTR
Aquaporin-like: POPTR_T156000, A0A2K1X9N2, A0A2K1Y1B8, A0A2K2BMX6, A0A2K2BWL0, A0A3N7EGY8, A0A3N7GDW2, A0A3N7GRZ4, A9P8W9_POPTR, A9P9I3_POPTR, A9PCF5_POPTR, B9GJK7_POPTR, B9GKB5_POPTR, B9GVE1_POPTR, B9GVJ4_POPTR, B9GX38_POPTR, B9GXD2_POPTR, B9GYC3_POPTR, B9H2D3_POPTR, B9H902_POPTR, B9HDR6_POPTR, B9HKK0_POPTR, B9HQP3_POPTR, B9HVI0_POPTR, B9HW70_POPTR, B9I0M4_POPTR, B9I1G4_POPTR, B9IJY1_POPTR, B9MUQ2_POPTR, B9N7Z6_POPTR, B9N9I7_POPTR, U5FKD0_POPTR
Aquaporin transporter, and Aquaporin SIP2-1-like: POPTR_T156000, A0A2K1X9N2, A0A2K2BWL0, A0A3N7EGY8, A0A3N7GDW2, A9P9I3_POPTR, B9GJK7_POPTR, B9GKB5_POPTR, B9GVE1_POPTR, B9GVJ4_POPTR, B9GX38_POPTR, B9GYC3_POPTR, B9H2D3_POPTR, B9H902_POPTR, B9HDR6_POPTR, B9HKK0_POPTR, B9HQP3_POPTR, B9HVI0_POPTR, B9HW70_POPTR, B9I0M4_POPTR, B9I1G4_POPTR, B9IJY1_POPTR, B9MUQ2_POPTR, B9N7Z6_POPTR, B9N9I7_POPTR, U5FKD0_POPTR
Aquaporin transporter, and Calcium-dependent protein kinase activity: POPTR_T156000, A0A2K2BWL0, A0A3N7EGY8, A0A3N7GDW2, B9GJK7_POPTR, B9GKB5_POPTR, B9GVE1_POPTR, B9GVJ4_POPTR, B9GX38_POPTR, B9GYC3_POPTR, B9H902_POPTR, B9HKK0_POPTR, B9HVI0_POPTR, B9I0M4_POPTR, B9IJY1_POPTR, B9MUQ2_POPTR
Aquaporin transporter, and Calcium-dependent protein kinase activity: A0A2K2BWL0, A0A3N7EGY8, A0A3N7GDW2, B9GKB5_POPTR, B9GVE1_POPTR, B9GVJ4_POPTR, B9GX38_POPTR, B9H902_POPTR, B9HKK0_POPTR, B9HVI0_POPTR, B9IJY1_POPTR
Aquaporin transporter, and Calcium-dependent protein kinase activity: A0A2K2BWL0, B9GVJ4_POPTR, B9GX38_POPTR, B9H902_POPTR, B9HKK0_POPTR, B9IJY1_POPTR
Aquaporin SIP2-1-like, and Major intrinsic protein, conserved site: A0A2K1X9N2, B9HDR6_POPTR, B9HW70_POPTR, B9N7Z6_POPTR, B9N9I7_POPTR, U5FKD0_POPTR
Glycerophosphodiester phosphodiesterase domain, and Urea transport: POPTR_T180400, A0A2K2C990, B9GJW2_POPTR, B9HM49_POPTR, B9IC18_POPTR
Glycerophospholipid catabolism, and Water channel activity: A0A2K1X1J2, A0A2K1X1K1, A0A2K1X1L0, A0A2K1Z735, A0A2K1Z737, A0A2K1Z738, A0A2K1Z743, A0A2K1ZTD4, A0A2K2AF22, A0A2K2BA35, A0A3N7F7Q1, A0A3N7FIB2, A0A3N7FR41, A0A3N7HZH1, A9P7U3_POPTR, A9P8J5_POPTR, A9PG56_POPTR, B9GUW3_POPTR, B9H140_POPTR, B9HAR2_POPTR, B9IMG5_POPTR, B9MXC1_POPTR
Glycerophospholipid catabolism, and Water channel activity: A0A2K1X1L0, A0A2K1Z735, A0A2K1Z737, A0A2K1Z743, A0A2K2AF22, A0A3N7F7Q1, A0A3N7HZH1, A9P7U3_POPTR, B9GUW3_POPTR, B9H140_POPTR, B9HAR2_POPTR, B9MXC1_POPTR
Glycerophospholipid catabolism, and Major intrinsic protein: A0A2K1Z735, A0A2K1Z743, A0A3N7F7Q1, A0A3N7HZH1, B9GUW3_POPTR, B9MXC1_POPTR
